699041.3 (emmamglass/ProbioticsAndWomensHealth): Drug metabolism - other enzymes
Organism: Corynebacterium hindlerae
9 reactions and 12 genes.
The model file names no subsystems; reactions are grouped by the subsystem or pathway that their identifiers have in BiGG, VMH, KEGG or MetaCyc, so a group may be only a fragment of its pathway.
Identifiers like cmv:CMUST_13330 are KEGG genes, often of other species, which seem to stand in for this genome's matching genes.

1. 5'-deoxy-5-fluorouridine:phosphate deoxy-alpha-D-ribosyltransferase (rxn11750_c), EC 2.4.2.4
   5-FU + 5-Deoxyribose-1-phosphate -> Doxifluridine + Phosphate  (cytosol)
   Genes: cmv:CMUST_13330

2. 5'-deoxy-5-fluorocytidine aminohydrolase (rxn11749_c), EC 3.5.4.5
   5'-Deoxy-5-fluorocytidine + H2O + H+ <-> Doxifluridine + NH3  (cytosol)
   Genes: dau:Daud_2046 or sace:GIY23_11285 or cdh:CDB402_1834

3. 5-fluorodeoxyuridine:phosphate deoxy-alpha-D-ribosyltransferase (rxn11758_c), EC 2.4.2.4
   deoxyribose-1-phosphate + 5-FU -> Floxuridine + Phosphate  (cytosol)
   Genes: cmv:CMUST_13330

4. ATP:5-fluorouridine 5'-phosphotransferase (rxn11760_c), EC 2.7.1.48
   5-Fluorouridine + ATP <-> 5-Fluorouridine monophosphate + ADP + H+  (cytosol)
   Genes: brx:BH708_06830

5. 6-Methylthiopurine 5'-Monophosphate Ribonucleotide:Diphosphate Phospho-D-Ribosyltransferase (rxn11766_c), EC 2.4.2.8
   6-Methylmercaptopurine + PRPP <-> 6-Methylthioinosine-5'-monophosphate + PPi + H+  (cytosol)
   Genes: cei:CEPID_10815

6. 6-Thioinosine 5'-Monophosphate:Diphosphate Phospho-D-Ribosyltransferase (rxn11765_c), EC 2.4.2.8
   Mercaptopurine + PRPP <-> 6-Thioinosine 5'-monophosphate + PPi + H+  (cytosol)
   Genes: cei:CEPID_10815

7. 6-thioinosine 5'-monophosphate:NAD+ oxidoreductase (rxn11768_c), EC 1.1.1.205
   6-Thioinosine 5'-monophosphate + H2O + NAD <-> 6-Thioxanthine 5'-monophosphate + NADH + H+  (cytosol)
   Genes: llu:AKJ09_10248 or cei:CEPID_02465 or cei:CEPID_02460 or cau:Caur_0616

8. 6-Thioxanthine 5'-Monophosphate:L-Glutamine Amido-Ligase (Amp-Forming) (rxn11772_c), EC 6.3.5.2
   H2O + ATP + L-Glutamine + 6-Thioxanthine 5'-monophosphate <-> 6-Thioguanosine monophosphate + PPi + AMP + L-Glutamate + 3 H+  (cytosol)
   Genes: cei:CEPID_06620 or cei:CEPID_02475

9. 6-Thioguanosine Monophosphate:Diphosphate Phospho-D-Ribosyltransferase (rxn11773_c), EC 2.4.2.8
   Thioguanine + PRPP <-> PPi + H+ + 6-Thioguanosine monophosphate  (cytosol)
   Genes: cei:CEPID_10815